7-cyano-7-deazaguanine biosynthesis in Streptomyces resistomycificus

Class: Purine metabolism. Proteins placed by automatic annotation (unreviewed entries).

Member: 6-carboxytetrahydropterin synthase (EC 4.1.2.50). Genes: ADK37_02720 (A0A0L8LXR8)
  7,8-dihydroneopterin 3'-triphosphate + H2O = 6-carboxy-5,6,7,8-tetrahydropterin + triphosphate + acetaldehyde + 2 H(+) [RHEA:27966]
